Organism: Alicyclobacillus vulcanalis. Proteins placed by automatic annotation (unreviewed entries).

Sub-pathway: D-ribose 5-phosphate from beta-D-ribopyranose
Step 1 of 2: D-ribose pyranase (EC 5.4.99.62). Genes: rbsD (SAMN05421799_11173, A0A1N7P549)
  beta-D-ribopyranose = beta-D-ribofuranose [RHEA:25432]
Step 2 of 2: ribokinase (EC 2.7.1.15). Genes: rbsK (SAMN05421799_11177, A0A1N7P5I1)
  D-ribose + ATP = D-ribose 5-phosphate + ADP + H(+) [RHEA:13697]

Pathway: D-ribose degradation (carbohydrate metabolism) in Alicyclobacillus vulcanalis.
